Nucleotide excision repair - Brevibacterium casei
KEGG pathway bcau03420
Organism: Brevibacterium casei (Prokaryotes > Bacteria > Actinomycetota > Brevibacterium)
The steps and any description are KEGG's general ones. This genome's genes are matched to them by orthology.
Only part of this genome's gene assignments is listed here.
Class: Genetic Information Processing > Replication and repair

Genes
- ligA (I6G59_15900): DNA ligase (NAD+) [K01972; EC 6.5.1.2]
- polA (I6G59_13250): DNA polymerase I [K02335; EC 2.7.7.7]
- I6G59_09315: UvrD-helicase domain-containing protein [K03657; EC 5.6.2.4]
- I6G59_11170: ATP-dependent DNA helicase UvrD2 [K03657; EC 5.6.2.4]
- uvrB (I6G59_13225): excinuclease ABC subunit B [K03702]
- uvrC (I6G59_13200): excinuclease ABC subunit C [K03703]
- mfd (I6G59_09360): transcription-repair coupling factor (superfamily II helicase) [K03723; EC 5.6.2.4]
